Pathway: RIG-I-like receptor signaling pathway - Chroicocephalus ridibundus (black-headed gull)
KEGG pathway crid04622
Organism: Chroicocephalus ridibundus (black-headed gull) (Eukaryotes > Animals > Birds > other Neoaves)
The steps and any description are KEGG's general ones. This genome's genes are matched to them by orthology.
Only part of this genome's gene assignments is listed here.
Class: Organismal Systems > Immune system

Interactions and regulation (reference wiring, genes placed by orthology)
* Key: -> activation, -| inhibition, => induced expression, =| repressed expression, --- binding, -+- dissociation, ..> indirect effect, -/- lost interaction, ... state change.
* TRIM25 -> RIGI (ubiquitination)
* RIGI -> MAVS
* MAVS --- TRAF3; TRADD; TRAF2; TRAF6
* TRADD --- TRAF3; TANK; the complex of FADD + RIPK1
* TRAF3 --- TANK
* TRAF2 -> MAP3K7
* MAP3K7 -> NFKB1/RELA; MAPK12 group (MAPK12, MAPK11, MAPK13, MAPK14) (indirect effect)
* NFKB1/RELA => 134508930 [IFNA]; 134508576 [IFNB]; IL12A/IL12B/134515835 [IL12B]
* TRAF6 -> MAP3K1
* MAP3K1 -> NFKB1/RELA; MAPK10/MAPK8/MAPK9; MAPK12 group (indirect effect)
* CYLD/134512294 [CYLD] -| RIGI
* the complex of ATG5 + ATG12 --- RIGI; MAVS
* DDX3X --- TBK1
* ADAR -| RNA
* DHX58 -| RIGI
* DHX58 -> IFIH1
* IFIH1 -> MAVS
* TKFC -| IFIH1
* ZNFX1 -> MAVS
* NLRX1 -| MAVS
* OTUD5 -| TRAF3
* the complex of TANK + AZI2 + TBKBP1 -> IKBKG
* the complex of IKBKE + TBK1 + IKBKG -> IRF7 (phosphorylation)
* IRF7 => 134508930 [IFNA]; 134508576 [IFNB]
* FADD -> the complex of CASP8 + 134518270 [CASP10]
* the complex of CASP8 + 134518270 [CASP10] -> the complex of CHUK + IKBKB + IKBKG (indirect effect)
* IKBKB phosphorylates NFKBIB/NFKBIA
* NFKBIB/NFKBIA -+- NFKB1/RELA

Genes
* TKFC (134514954): triose/dihydroxyacetone kinase / FAD-AMP lyase (cyclizing) [K00863; EC 2.7.1.28, 2.7.1.29, 4.6.1.15]
* FADD (134515144): FAS-associated death domain protein [K02373]
* NFKB1 (134516316): nuclear factor NF-kappa-B p105 subunit [K02580]
* NFKBIB (134509559): NF-kappa-B inhibitor beta [K02581]
* RIPK1 (134511674): receptor-interacting serine/threonine-protein kinase 1 [K02861; EC 2.7.11.1]
* TRADD (134515358): tumor necrosis factor receptor type 1-associated DEATH domain protein [K03171]
* TRAF2 (134523644): (RefSeq) TNF receptor-associated factor 2 isoform X1 [K03173; EC 2.3.2.27]
* TRAF3 (134514811): TNF receptor-associated factor 3 [K03174]
* TRAF6 (134514724): (RefSeq) TNF receptor-associated factor 6 [K03175; EC 2.3.2.27]
* CASP8 (134518269): caspase 8 [K04398; EC 3.4.22.61]
* 134518270: caspase 10 [K04400; EC 3.4.22.63]
* MAP3K1 (134508537): (RefSeq) mitogen-activated protein kinase kinase kinase 1 isoform X1 [K04416; EC 2.7.11.25]
* MAP3K7 (134513372): mitogen-activated protein kinase kinase kinase 7 [K04427; EC 2.7.11.25]
* MAPK10 (134515779): mitogen-activated protein kinase 8/9/10 (c-Jun N-terminal kinase) [K04440; EC 2.7.11.24]
* MAPK8 (134518029): mitogen-activated protein kinase 8/9/10 (c-Jun N-terminal kinase) [K04440; EC 2.7.11.24]
* MAPK9 (134521804): mitogen-activated protein kinase 8/9/10 (c-Jun N-terminal kinase) [K04440; EC 2.7.11.24]
* MAPK12 (134510256): p38 MAP kinase [K04441; EC 2.7.11.24]
* MAPK11 (134510257): p38 MAP kinase [K04441; EC 2.7.11.24]
* MAPK13 (134525691): p38 MAP kinase [K04441; EC 2.7.11.24]
* MAPK14 (134525693): p38 MAP kinase [K04441; EC 2.7.11.24]
* CHUK (134517204): inhibitor of nuclear factor kappa-B kinase subunit alpha [K04467; EC 2.7.11.10]
* NFKBIA (134515080): NF-kappa-B inhibitor alpha [K04734]
* RELA (134508086): transcription factor p65 [K04735]
* IL12A (134517882): interleukin 12A [K05406]
* TBK1 (134510130): TANK-binding kinase 1 [K05410; EC 2.7.11.10]
* 134508930: interferon alpha [K05414]
* 134508576: interferon beta [K05415]
* 134515835: interleukin 12B [K05425]
* IL12B (134522167): interleukin 12B [K05425]
* IKBKB (134526705): inhibitor of nuclear factor kappa-B kinase subunit beta [K07209; EC 2.7.11.10]
* IKBKG (134509819): inhibitor of nuclear factor kappa-B kinase subunit gamma [K07210]
* IKBKE (134525655): inhibitor of nuclear factor kappa-B kinase subunit epsilon [K07211; EC 2.7.11.10]
* ATG12 (134508474): (RefSeq) ubiquitin-like protein ATG12 [K08336]
* ATG5 (134513341): autophagy-related protein 5 [K08339]
* 134512294: ubiquitin carboxyl-terminal hydrolase CYLD-like isoform X1 [K08601; EC 3.4.19.12]
* CYLD (134515419): (RefSeq) ubiquitin carboxyl-terminal hydrolase CYLD isoform X1 [K08601; EC 3.4.19.12]
* IRF7 (134514379): interferon regulatory factor 7 [K09447]
* PIN1 (134507947): peptidyl-prolyl cis-trans isomerase NIMA-interacting 1 [K09578; EC 5.2.1.8]
* TRIM25 (134523506): (RefSeq) E3 ubiquitin\/ISG15 ligase TRIM25 [K10652; EC 2.3.2.27]
* DDX3X (134519608): ATP-dependent RNA helicase DDX3X [K11594; EC 5.6.2.7]
* RIGI (134509043): ATP-dependent RNA helicase DDX58 [K12646; EC 5.6.2.6]
* IFIH1 (134518468): interferon-induced helicase C domain-containing protein 1 [K12647; EC 5.6.2.6]
* MAVS (134516401): mitochondrial antiviral-signaling protein [K12648]
* DHX58 (134524439): ATP-dependent RNA helicase DHX58 [K12649; EC 5.6.2.6]
* TANK (134518718): TRAF family member-associated NF-kappa-B activator [K12650]
* AZI2 (134511375): 5-azacytidine-induced protein 2 [K12651]
* TBKBP1 (134524388): TANK-binding kinase 1-binding protein [K12652]
* NLRX1 (134525079): NLR family member X1 [K12653]
* OTUD5 (134509480): (RefSeq) OTU domain-containing protein 5 isoform X1 [K12655; EC 3.4.19.12]
* ADAR (134525838): double-stranded RNA-specific adenosine deaminase [K12968; EC 3.5.4.37]
* ZNFX1 (134522315): NFX1-type zinc finger-containing protein 1 [K27391]
